Organism: Helianthus annuus
Source: MapMan bin assignment (PLAZA 5.0)

Genes assigned to this bin (3):
- HanXRQChr10g0307011
- HanXRQChr12g0374321
- HanXRQChr03g0069341

MapMan bin: Protein homeostasis > ubiquitin-proteasome system > 26S proteasome > 19S regulatory particle > ATPase components > regulatory component RPT4
Identifier: 19.2.5.2.1.4
Parent bin: Protein homeostasis > ubiquitin-proteasome system > 26S proteasome > 19S regulatory particle > ATPase components
